Organism: Mus musculus (translated from human by orthology)
Evidence: text mining, prediction, high-throughput screens or automatic expansion of pathway diagrams; not curated as such by hand

Text-mined or predicted regulation:
- Prkcz (Protein kinase C zeta type) acts on [this gene product] [RLIMS-P; PMID 16139687]
- Sp1 induces transcription of [this gene product] [ExTRI, RegNetwork, TRED, DoRothEA confidence D; PMID 11481261, 11967987, 1524678, 15831516, 17384146, 2072909, 22415074, 7601417, 7926810, 8065328]
- Cebpb (CCAAT/enhancer-binding protein beta) induces transcription of [this gene product] [ExTRI; PMID 10051504, 10796884, 10871045, 11058951, 11481261, 16431954]
- Zbtb7b (Zinc finger and BTB domain-containing protein 7B) induces transcription of [this gene product] [ExTRI; PMID 11691585, 7937772, 8702912, 9370309]
- Tp53 (Cellular tumor antigen p53) induces transcription of [this gene product] [ExTRI, PAZAR, DoRothEA confidence D; PMID 16479015, 17077087, 24799195]
- Mybl2 (Myb-related protein B) induces transcription of [this gene product] [ExTRI; PMID 14613485, 9751116]
- Nfic (Nuclear factor 1 C-type) induces transcription of [this gene product] [ExTRI; PMID 1524678, 2072909]
- Cebpd (CCAAT/enhancer-binding protein delta) induces transcription of [this gene product] [ExTRI; PMID 10796884]
- Cebpg (CCAAT/enhancer-binding protein gamma) induces transcription of [this gene product] [ExTRI; PMID 7926810]
- Crem (cAMP-responsive element modulator) induces transcription of [this gene product] [ExTRI; PMID 18180303]
- Dlx2 (Homeobox protein DLX-2) induces transcription of [this gene product] [ExTRI; PMID 11445007]
- Hoxa1 induces transcription of [this gene product] [ExTRI; PMID 8105479]
- Klf6 induces transcription of [this gene product] [ExTRI; PMID 16431954]
- Myb induces transcription of [this gene product] [ExTRI; PMID 11058951]
- Myod1 (Myoblast determination protein 1) induces transcription of [this gene product] [ExTRI; PMID 8108406]
- Nfatc3 induces transcription of [this gene product] [ExTRI; PMID 19592461]
- Nfe2l2 (Nuclear factor erythroid 2-related factor 2) induces transcription of [this gene product] [ExTRI; PMID 17077087]
- Nr3c2 induces transcription of [this gene product] [ExTRI; PMID 10718622]
- Rela (Transcription factor p65) induces transcription of [this gene product] [ExTRI; PMID 10541434]
- Scx (Basic helix-loop-helix transcription factor scleraxis) induces transcription of [this gene product] [ExTRI; PMID 19828133]
- Snai1 (Zinc finger protein SNAI1) induces transcription of [this gene product] [ExTRI; PMID 17273560]
- Sox17 induces transcription of [this gene product] [ExTRI; PMID 15220343]
- Sp7 (Transcription factor Sp7) induces transcription of [this gene product] [ExTRI; PMID 22634173]
- Tbp (TATA-box-binding protein) induces transcription of [this gene product] [ExTRI; PMID 18391020]
- Zbtb7a (Zinc finger and BTB domain-containing protein 7A) induces transcription of [this gene product] [ExTRI; PMID 11691585]
- Znf260 (Zinc finger protein 260) induces transcription of [this gene product] [ExTRI; PMID 16166646]
- Transcription factors without a cited paper, each regulates transcription of [this gene product]: Cebpa, Ctcf, Egr1, Esr1, Fos, Foxa1, Foxp1, Gata2, Gata3, Hnf4a, Sox2, Stat1, Tal1 [PAZAR, DoRothEA confidence D]; Creb1 [RegNetwork, TRED, DoRothEA confidence D]; Mbd1, Mbd2, Zhx2 [ReMap, DoRothEA confidence D]; Rad21 [ENCODE-proximal]

Target: Adra1d
Identifier: A2ANQ2